A KEGG organism pathway
Organism: Roseicyclus marinus (Prokaryotes > Bacteria > Alphaproteobacteria > Roseicyclus)
The steps and any description are KEGG's general ones. This genome's genes are matched to them by orthology.

Reaction sequence 1:
(1) UDP-glucose => UDP-glucuronate. UDP-glucose + H2O + 2 NAD+ <=> UDP-glucuronate + 2 NADH + 2 H+ (R00286, EC 1.1.1.22). Catalysed by UDPglucose 6-dehydrogenase: MACH21_11470.
(2) UDP-glucuronate <=> UDP-D-galacturonate (R01385, EC 5.1.3.6). Catalysed by UDP-glucuronate 4-epimerase: MACH21_33560.

Further reactions:
D-Glucuronolactone <=> D-Glucarate. D-Glucuronolactone + NAD+ + 2 H2O <=> D-Glucarate + NADH + H+ (R02957, EC 1.2.1.3). Catalysed by aldehyde dehydrogenase (NAD+): MACH21_03010, MACH21_04580, MACH21_09090, ald_1 (MACH21_27630).
2,5-Dioxopentanoate <=> 2-Oxoglutarate. 2,5-Dioxopentanoate + NADP+ + H2O <=> 2-Oxoglutarate + NADPH + H+ (R00264, EC 1.2.1.3). Catalysed by aldehyde dehydrogenase (NAD+): MACH21_03010, MACH21_04580, MACH21_09090, ald_1.
5-Dehydro-4-deoxy-D-glucarate <=> 2-Hydroxy-3-oxopropanoate + Pyruvate. 5-Dehydro-4-deoxy-D-glucarate <=> Pyruvate + 2-Hydroxy-3-oxopropanoate (R02754, EC 4.1.2.20). Catalysed by 2-dehydro-3-deoxyglucarate aldolase: hpcH (MACH21_19230).
2-Hydroxy-3-oxopropanoate + Pyruvate <=> 2-Dehydro-3-deoxy-D-glucarate (R03277, EC 4.1.2.20). Catalysed by 2-dehydro-3-deoxyglucarate aldolase: hpcH.

The pathway described above: Ascorbate and aldarate metabolism - Roseicyclus marinus
KEGG pathway rmai00053
Class: Metabolism > Carbohydrate metabolism

Modules complete in this genome:
UDP-GlcA/GalA biosynthesis, UDP-Glc => UDP-GlcA => UDP-GalA (M00999)
